A KEGG organism pathway
Organism: Desulfovibrio subterraneus (Prokaryotes > Bacteria > Thermodesulfobacteriota > Desulfovibrio)
Projected from a reference pathway through KEGG orthologs, so not all of it need apply to this organism.

Reaction sequence 1 (genes listed for only part of it)
1. Pyruvate + Thiamin diphosphate => 2-(alpha-Hydroxyethyl)thiamine diphosphate. Reaction R00014. No gene is listed for this step.
2. 2-(alpha-Hydroxyethyl)thiamine diphosphate + Enzyme N6-(lipoyl)lysine => [Dihydrolipoyllysine-residue acetyltransferase] S-acetyldihydrolipoyllysine + Thiamin diphosphate. Reaction R03270. No gene is listed for this step.
3. [Dihydrolipoyllysine-residue acetyltransferase] S-acetyldihydrolipoyllysine <=> Acetyl-CoA + Enzyme N6-(dihydrolipoyl)lysine. Reaction R02569. No gene is listed for this step.
  Alternative to steps 1-3: Pyruvate => Acetyl-CoA. Pyruvate + CoA + NAD+ <=> Acetyl-CoA + CO2 + NADH + H+ (R00209, EC 1.2.1.104). Catalysed by dihydrolipoyl dehydrogenase: LN040_01915, lpdA (LN040_10850). Alternatively: 2 Reduced ferredoxin + Acetyl-CoA + CO2 + 2 H+ <=> 2 Oxidized ferredoxin + Pyruvate + CoA (R01196, EC 1.2.7.1, 1.2.7.11). Catalysed by 2-oxoglutarate/2-oxoacid ferredoxin oxidoreductase subunit alpha: LN040_01520, LN040_04090, LN040_12560, LN040_12630; 2-oxoglutarate/2-oxoacid ferredoxin oxidoreductase subunit beta: LN040_01525, LN040_04085, LN040_12555, LN040_12625; pyruvate-ferredoxin/flavodoxin oxidoreductase: nifJ (LN040_09370). Alternatively: Pyruvate + CoA + Oxidized flavodoxin <=> Acetyl-CoA + CO2 + Reduced flavodoxin (R10866, EC 1.2.8.1). Catalysed by pyruvate-ferredoxin/flavodoxin oxidoreductase: nifJ.
4. Enzyme N6-(dihydrolipoyl)lysine <=> Enzyme N6-(lipoyl)lysine. Enzyme N6-(dihydrolipoyl)lysine + NAD+ <=> Enzyme N6-(lipoyl)lysine + NADH + H+ (R07618, EC 1.8.1.4). Catalysed by dihydrolipoyl dehydrogenase: LN040_01915, lpdA.

Reaction sequence 2
1. Acetyl-CoA <=> Acetyl phosphate. Acetyl-CoA + Orthophosphate <=> CoA + Acetyl phosphate (R00230, EC 2.3.1.8). Catalysed by phosphate acetyltransferase: pta (LN040_09390).
2. Acetyl phosphate <=> Acetate. ATP + Acetate <=> ADP + Acetyl phosphate (R00315, EC 2.7.2.1). Catalysed by acetate kinase: LN040_09395.

Further reactions
  (S)-Malate <=> Pyruvate + CO2. (S)-Malate + NADP+ <=> Pyruvate + CO2 + NADPH + H+ (R00216, EC 1.1.1.40). Catalysed by malate dehydrogenase (oxaloacetate-decarboxylating)(NADP+): LN040_12005.
  Pyruvate <=> Phosphoenolpyruvate. ATP + Pyruvate + H2O <=> AMP + Phosphoenolpyruvate + Orthophosphate (R00199, EC 2.7.9.2). Catalysed by pyruvate, water dikinase: LN040_02440, LN040_09620, LN040_09645, LN040_10645, LN040_10660, LN040_14300, LN040_14410.
  Phosphoenolpyruvate => Pyruvate. ATP + Pyruvate <=> ADP + Phosphoenolpyruvate (R00200, EC 2.7.1.40). Catalysed by pyruvate kinase: pyk (LN040_15835), pyk (LN040_17185).
  Acetyl phosphate => Acetate. Acetyl phosphate + H2O <=> Acetate + Orthophosphate (R00317, EC 3.6.1.7). Catalysed by acylphosphatase: LN040_17580.
  Acetate <=> Acetyl-CoA. ATP + Acetate + CoA <=> ADP + Acetyl-CoA + Orthophosphate (R00229, EC 6.2.1.13). Catalysed by acetate---CoA ligase (ADP-forming): LN040_01995.
  Acetate <=> Acetyl adenylate. ATP + Acetate <=> Diphosphate + Acetyl adenylate (R00316, EC 6.2.1.1). Catalysed by acetyl-CoA synthetase: LN040_00015, acs (LN040_06115), acs (LN040_14355).
  Acetyl adenylate <=> Acetyl-CoA. Acetyl adenylate + CoA <=> AMP + Acetyl-CoA (R00236, EC 6.2.1.1). Catalysed by acetyl-CoA synthetase: LN040_00015, acs.
  Acetyl-CoA => (R)-2-Hydroxybutane-1,2,4-tricarboxylate. Acetyl-CoA + H2O + 2-Oxoglutarate <=> (R)-2-Hydroxybutane-1,2,4-tricarboxylate + CoA (R00271, EC 2.3.3.14). Catalysed by homocitrate synthase NifV: LN040_09490.
  Acetyl-CoA => (S)-Malate. (S)-Malate + CoA <=> Acetyl-CoA + H2O + Glyoxylate (R00472, EC 2.3.3.9). Catalysed by malate synthase: LN040_11815.
  Pyruvate => Oxaloacetate. ATP + Pyruvate + HCO3- <=> ADP + Orthophosphate + Oxaloacetate (R00344, EC 6.4.1.1). Catalysed by pyruvate carboxylase: LN040_02435.
  Acetyl-CoA => Malonyl-CoA. ATP + Acetyl-CoA + HCO3- <=> ADP + Orthophosphate + Malonyl-CoA (R00742, EC 6.4.1.2). Catalysed by acetyl-CoA carboxylase carboxyl transferase subunit alpha: LN040_00455.
  Acetyl-CoA => alpha-Isopropylmalate. alpha-Isopropylmalate + CoA <=> Acetyl-CoA + 3-Methyl-2-oxobutanoic acid + H2O (R01213, EC 2.3.3.13). Catalysed by 2-isopropylmalate synthase: cimA (LN040_03095), LN040_14145.
  (R)-Lactate => Pyruvate. (R)-Lactate + 2 Ferricytochrome c <=> Pyruvate + 2 Ferrocytochrome c + 2 H+ (R00197, EC 1.1.2.4). Catalysed by D-lactate dehydrogenase (cytochrome): LN040_06925.
  (R)-Lactate => Pyruvate. (R)-Lactate + Acceptor <=> Pyruvate + Reduced acceptor (R00297, EC 1.1.99.6). Catalysed by D-lactate dehydrogenase: LN040_11800.
  Phosphoenolpyruvate => Pyruvate. Nucleoside triphosphate + Pyruvate <=> NDP + Phosphoenolpyruvate (R02320, EC 2.7.1.40). Catalysed by pyruvate kinase: pyk.
  (S)-Malate <=> Fumarate. (S)-Malate <=> Fumarate + H2O (R01082, EC 4.2.1.2). Catalysed by fumarate hydratase subunit alpha: LN040_12015; fumarate hydratase subunit beta: LN040_12010; fumarate hydratase, class II: fumC (LN040_13725).
  Fumarate => Succinate. Quinone + Succinate <=> Hydroquinone + Fumarate (R02164, EC 1.3.5.1). Catalysed by succinate dehydrogenase flavoprotein subunit: LN040_12025; succinate dehydrogenase iron-sulfur subunit: LN040_12020; succinate dehydrogenase subunit C: LN040_12030.
  Acetaldehyde <=> Acetyl-CoA. Acetaldehyde + CoA + NAD+ <=> Acetyl-CoA + NADH + H+ (R00228, EC 1.2.1.10). Catalysed by acetaldehyde dehydrogenase (acetylating): LN040_10140.
  Ethanol <=> Acetaldehyde. Ethanol + NAD+ <=> Acetaldehyde + NADH + H+ (R00754, EC 1.1.1.1). Catalysed by alcohol dehydrogenase: LN040_10955.
  (R)-S-Lactoylglutathione => (R)-Lactate. (R)-S-Lactoylglutathione + H2O <=> Glutathione + (R)-Lactate (R01736, EC 3.1.2.6). Catalysed by hydroxyacylglutathione hydrolase: LN040_06085.

This pathway is Pyruvate metabolism - Desulfovibrio subterraneus.
KEGG pathway dsb00620
Class: Metabolism > Carbohydrate metabolism

Modules complete in this genome
  Phosphate acetyltransferase-acetate kinase pathway, acetyl-CoA => acetate (M00579)
  Pyruvate oxidation, pyruvate => acetyl-CoA (M00307)
